Organism: Cucumis sativus
Source: MapMan bin assignment (MapMan store resource 536)

Genes assigned to this bin (4):
csav3_6g040200, csav3_6g040210, csav3_6g040240, csav3_6g040230

MapMan bin: Amino acid metabolism > amino acid degradation > threonine > threonine dehydratase
Identifier: 4.6.5.2
Parent bin: Amino acid metabolism > amino acid degradation > threonine
